Acetyl-CoA biosynthesis in [Clostridium] aminophilum

Class: Metabolic intermediate biosynthesis. Proteins placed by automatic annotation (unreviewed entries).

Sub-pathway: acetyl-CoA from acetate
Step 1 of 2: acetate kinase (EC 2.7.2.1). Genes: ackA (SAMN04487771_100339, A0A1I0B222)
  acetate + ATP = acetyl phosphate + ADP [RHEA:11352]
